A KEGG organism pathway
Organism: Sulfolobus acidocaldarius SUSAZ (Prokaryotes > Archaea > Thermoproteota > Sulfolobus)
The steps and any description are KEGG's general ones. This genome's genes are matched to them by orthology.

## Reaction sequence 1
Step 1: D-Glucose 1-phosphate => dTDP-glucose. dTTP + D-Glucose 1-phosphate <=> Diphosphate + dTDP-glucose (R02328, EC 2.7.7.24). Catalysed by glucose-1-phosphate thymidylyltransferase: SUSAZ_08060, SUSAZ_11145; UDP-N-acetylglucosamine diphosphorylase / glucose-1-phosphate thymidylyltransferase / UDP-N-acetylgalactosamine diphosphorylase / glucosamine-1-phosphate N-acetyltransferase / galactosamine-1-phosphate N-acetyltransferase: SUSAZ_02815.
Step 2: dTDP-glucose => dTDP-4-oxo-6-deoxy-D-glucose. dTDP-glucose <=> dTDP-4-oxo-6-deoxy-D-glucose + H2O (R06513, EC 4.2.1.46). Catalysed by dTDP-glucose 4,6-dehydratase: SUSAZ_08065.
Step 3: dTDP-4-oxo-6-deoxy-D-glucose <=> dTDP-4-dehydro-beta-L-rhamnose (R06514, EC 5.1.3.13). Catalysed by dTDP-4-dehydrorhamnose 3,5-epimerase: SUSAZ_08075.
Step 4: dTDP-4-dehydro-beta-L-rhamnose => dTDP-L-rhamnose. dTDP-L-rhamnose + NADP+ <=> dTDP-4-dehydro-beta-L-rhamnose + NADPH + H+ (R02777, EC 1.1.1.133). Catalysed by dTDP-4-dehydrorhamnose reductase: SUSAZ_08070, SUSAZ_10860.

## Compounds on the reference map, across all species
D-Glucose 1-phosphate; dTDP-4-dehydro-beta-L-rhamnose; dTDP-glucose; dTDP-6-deoxy-beta-L-talose; dTDP-L-rhamnose; dTDP-4-amino-4,6-dideoxy-D-glucose; dTDP-D-glucuronate; dTDP-3,4-dioxo-2,6-dideoxy-D-glucose; dTDP-D-fucose; dTDP-4-dimethylamino-4,6-dideoxy-5-C-methyl-D-allose; dTDP-4-oxo-5-C-methyl-L-rhamnose; dTDP-4-amino-4,6-dideoxy-5-C-methyl-D-allose; dTDP-4-oxo-6-deoxy-D-glucose; dTDP-3-oxo-6-deoxy-D-glucose; dTDP-3-oxo-4,6-dideoxy-D-glucose; dTDP-3-amino-3,4,6-trideoxy-D-glucose; dTDP-D-desosamine; dTDP-6-deoxy-D-allose; dTDP-3-methyl-4-oxo-2,6-dideoxy-L-allose; dTDP-L-mycarose; Maltol; dTDP-L-megosamine; dTDP-L-olivose; dTDP-L-oleandrose; dTDP-4-oxo-2,6-dideoxy-D-glucose; dTDP-3-amino-3,6-dideoxy-D-glucose; dTDP-4-oxo-6-deoxy-D-allose; dTDP-4-oxo-2,6-dideoxy-L-mannose; dTDP-4-oxo-2,6-dideoxy-D-allose; dTDP-D-mycaminose; dTDP-3-amino-2,3,6-trideoxy-4-keto-D-glucose; dTDP-5-dimethyl-L-lyxose; dTDP-3-oxo-2,6-dideoxy-D-glucose; dTDP-2,6-dideoxy-D-kanosamine; dTDP-D-angolosamine; dTDP-4-oxo-2,3,6-trideoxy-D-glucose; dTDP-4-amino-2,3,4,6-tetradeoxy-D-glucose; dTDP-D-forosamine; dTDP-3-methyl-4-oxo-2,6-dideoxy-D-glucose; dTDP-3-amino-3,6-dideoxy-alpha-D-galactopyranose; dTDP-3-dimethylamino-3,6-dideoxy-alpha-D-galactopyranose; dTDP-3-dehydro-6-deoxy-alpha-D-galactopyranose; dTDP-3-acetamido-3,6-dideoxy-alpha-D-galactopyranose; dTDP-alpha-D-fucofuranose; dTDP-3-O-methyl-4-oxo-2,6-dideoxy-L-mannose; dTDP-3-N,N-dimethylamino-2,3,6-trideoxy-4-keto-D-glucose; dTDP-3-N,N-dimethylamino-4-oxo-2,3,6-trideoxy-L-allose; dTDP-4-hydroxyamino-4,6-dideoxy-alpha-D-glucose; dTDP-4-deoxy-4-thio-alpha-D-digitoxose; dTDP-3-O-methyl-beta-L-rhamnose; dTDP-4-oxo-alpha-D-xylose; dTDP-4-oxo-2-deoxy-alpha-D-pentos-2-ene; dTDP-4-oxo-2-deoxy-beta-L-xylose; dTDP-4-amino-2,4-dideoxy-beta-L-xylose; dTDP-4-methylamino-2,4-dideoxy-beta-L-xylose; dTDP-4-ethylamino-3-O-methyl-2,4-dideoxy-L-threo-pentopyranose; dTDP-3-methyl-4-oxo-alpha-D-ribopyranose; dTDP-madurosamine

This pathway is Polyketide sugar unit biosynthesis - Sulfolobus acidocaldarius SUSAZ.
KEGG pathway sacs00523
Class: Metabolism > Metabolism of terpenoids and polyketides

## Modules complete in this genome
- dTDP-L-Rha biosynthesis, Glc-1P => dTDP-L-Rha (M00793)

## Related pathways
- Novobiocin biosynthesis; Amino sugar and nucleotide sugar metabolism; Streptomycin biosynthesis
